Purine and Pyrimidine Biosynthesis in Burkholderia gladioli ATCC 10248
Subsystem of EMBL GEMs Burkholderia gladioli ATCC 10248, a genome-scale metabolic model of Burkholderia gladioli ATCC 10248. It holds 23 reactions and 27 genes.
The model file names no subsystems; reactions are grouped by the subsystem or pathway that their identifiers have in BiGG, VMH, KEGG or MetaCyc, so a group may be only a fragment of its pathway.

- L-Aspartate + GTP + IMP -> N6-(1,2-Dicarboxyethyl)-AMP + GDP + 2 H+ + Phosphate in the cytosol. Adenylosuccinate synthase (EC 6.3.4.4), encoded by WP_036051314.1.
- N6-(1,2-Dicarboxyethyl)-AMP <-> AMP + Fumarate in the cytosol. Adenylsuccinate lyase (EC 4.3.2.2), encoded by purB.
- (S)-2-[5-Amino-1-(5-phospho-D-ribosyl)imidazole-4-carboxamido]succinate <-> 5-Amino-1-(5-Phospho-D-ribosyl)imidazole-4-carboxamide + Fumarate in the cytosol. Adenylosuccinate lyase (EC 4.3.2.2), encoded by purB.
- 10-Formyltetrahydrofolate + 5-Amino-1-(5-Phospho-D-ribosyl)imidazole-4-carboxamide <-> 5-Formamido-1-(5-phospho-D-ribosyl)imidazole-4-carboxamide + 5,6,7,8-Tetrahydrofolate in the cytosol. Phosphoribosylaminoimidazolecarboxamide formyltransferase (EC 2.1.2.3), encoded by WP_036048239.1.
- H2O + IMP <-> 5-Formamido-1-(5-phospho-D-ribosyl)imidazole-4-carboxamide in the cytosol. IMP cyclohydrolase (EC 3.5.4.10), encoded by WP_036048239.1.
- 10-Formyltetrahydrofolate + N1-(5-Phospho-D-ribosyl)glycinamide <-> N2-Formyl-N1-(5-phospho-D-ribosyl)glycinamide + H+ + 5,6,7,8-Tetrahydrofolate in the cytosol. Phosphoribosylglycinamide formyltransferase (EC 2.1.2.2), encoded by purN.
- ATP + N2-Formyl-N1-(5-phospho-D-ribosyl)glycinamide + L-Glutamine + H2O -> ADP + 2-(Formamido)-N1-(5-phospho-D-ribosyl)acetamidine + L-Glutamate + H+ + Phosphate in the cytosol. Phosphoribosylformylglycinamidine synthase (EC 6.3.5.3), encoded by WP_036041122.1.
- ATP + 2-(Formamido)-N1-(5-phospho-D-ribosyl)acetamidine -> ADP + 5-amino-1-(5-phospho-D-ribosyl)imidazole + 2 H+ + Phosphate in the cytosol. Phosphoribosylaminoimidazole synthase (EC 6.3.3.1), encoded by purM.
- L-Aspartate + Carbamoyl phosphate -> N-Carbamoyl-L-aspartate + H+ + Phosphate in the cytosol. Aspartate carbamoyltransferase (EC 2.1.3.2), encoded by JKG63_RS03940 or JKG63_RS26615.
- (S)-Dihydroorotate + H2O <-> N-Carbamoyl-L-aspartate + H+ in the cytosol. Dihydroorotase (EC 3.5.2.3), encoded by pyrC or JKG63_RS03945 or WP_036049210.1 or WP_036052090.1 or JKG63_RS26615.
- ATP + L-Glutamine + H2O + UTP -> ADP + CTP + L-Glutamate + 2 H+ + Phosphate in the cytosol. CTP synthase (glutamine) (EC 6.3.4.2), encoded by JKG63_RS13080.
- (S)-Dihydroorotate + Ubiquinone-8 -> Orotate + Ubiquinol-8 in the cytosol. Dihydoorotic acid dehydrogenase (quinone8), encoded by WP_036051723.1.
- Orotidine 5'-phosphate + Diphosphate <-> Orotate + 5-Phospho-alpha-D-ribose 1-diphosphate in the cytosol. Orotate phosphoribosyltransferase (EC 2.4.2.10), encoded by JKG63_RS01340.
- L-Glutamine + H2O + 5-Phospho-alpha-D-ribose 1-diphosphate -> L-Glutamate + Diphosphate + 5-Phospho-beta-D-ribosylamine in the cytosol. Glutamine phosphoribosyldiphosphate amidotransferase (EC 2.4.2.14), encoded by purF.
- ATP + Glycine + 5-Phospho-beta-D-ribosylamine <-> ADP + N1-(5-Phospho-D-ribosyl)glycinamide + H+ + Phosphate in the cytosol. Phosphoribosylglycinamide synthase (EC 6.3.4.13), encoded by purD or WP_042285214.1.
- ATP + Formate + N1-(5-Phospho-D-ribosyl)glycinamide -> ADP + N2-Formyl-N1-(5-phospho-D-ribosyl)glycinamide + H+ + Phosphate in the cytosol. GAR transformylase-T (EC 2.1.2.-), encoded by WP_025096524.1.
- (S)-Dihydroorotate + Menaquinone 8 -> Menaquinol 8 + Orotate in the cytosol. Dihydroorotic acid (menaquinone-8), encoded by WP_036051723.1.
- (S)-Dihydroorotate + O2 -> Hydrogen peroxide + Orotate in the cytosol. Dihydoorotic acid dehydrogenase  irreversible (EC 1.3.99.11), encoded by WP_036051723.1.
- H2O + IMP + NAD+ -> H+ + NADH + Xanthosine 5'-phosphate in the cytosol. IMP dehydrogenase (EC 1.1.1.205), encoded by JKG63_RS08060 or guaB or WP_036051648.1.
- ATP + Ammonium + Xanthosine 5'-phosphate -> AMP + GMP + 2 H+ + Diphosphate in the cytosol. GMP synthase (EC 6.3.5.2), encoded by WP_036048713.1.
- ATP + L-Glutamine + H2O + Xanthosine 5'-phosphate -> AMP + L-Glutamate + GMP + 2 H+ + Diphosphate in the cytosol. GMP synthase (EC 6.3.5.2), encoded by WP_017919223.1 or WP_036048713.1 or WP_036051929.1.
- H+ + Orotidine 5'-phosphate -> CO2 + UMP in the cytosol. Orotidine-5'-phosphate decarboxylase (EC 4.1.1.23), encoded by WP_036048299.1.
- 5-amino-1-(5-phospho-D-ribosyl)imidazole-4-carboxylate + L-Aspartate + ATP -> (S)-2-[5-Amino-1-(5-phospho-D-ribosyl)imidazole-4-carboxamido]succinate + ADP + H+ + Phosphate in the cytosol. Phosphoribosylaminoimidazolesuccinocarboxamide synthase (EC 6.3.2.6), encoded by JKG63_RS15725.